AGORA2 Campylobacter lari RM2100: Pyruvate metabolism
Organism: Campylobacter lari RM2100
7 reactions and 8 genes.

- Acetyl-CoA + Carboxybiotin-carboxyl-carrier protein => Holocarboxylase (biotin covalent bound to Lys residue of apoC) + Malonyl-CoA in the cytosol. Acetyl-CoA:carbon-dioxide ligase (ADP-forming) (EC 6.4.1.2), encoded by g.726.peg.9 and g.726.peg.221.
- Acetate + ATP <=> Acetyl phosphate + ADP in the cytosol. acetate kinase (EC 2.7.2.1), encoded by g.726.peg.1558.
- Acetyl-CoA + phosphate <=> Acetyl phosphate + CoA in the cytosol. phosphotransacetylase (EC 2.3.1.8), encoded by g.726.peg.1399.
- D-Glyceraldehyde + H+ + NADH <=> Glycerol + NAD+ in the cytosol. alcohol dehydrogenase (glycerol) (EC 1.1.1.1), encoded by g.726.peg.882.
- H2O + (R)-S-lactoylglutathionate(1-) => Reduced glutathione + H+ + D-lactate in the cytosol. Hydroxyacylglutathione Hydrolase (EC 3.1.2.6), encoded by g.726.peg.1206.
- L-malate + NADP+ => CO2 + NADPH + Pyruvate in the cytosol. Malic Enzyme (NADP) (EC 1.1.1.40), encoded by g.726.peg.821.
- Acetyl-CoA + CO2 + Reduced ferredoxin <=> CoA + Oxidized ferredoxin + H+ + Pyruvate in the cytosol. Pyruvate-flavodoxin oxidoreductase (EC 1.2.7.-) (EC 1.2.7.1), encoded by g.726.peg.502.

Genes: g.726.peg.9, g.726.peg.221, g.726.peg.1558, g.726.peg.882, g.726.peg.1206, g.726.peg.821, g.726.peg.502, g.726.peg.1399